Organism: Natrinema versiforme JCM 10478. Proteins placed by automatic annotation (unreviewed entries).

Sub-pathway: sirohydrochlorin from precorrin-2
Step 1 of 1: precorrin-2 dehydrogenase (EC 1.3.1.76). Genes: C489_08015 (L9Y1L7)
  precorrin-2 + NAD(+) = sirohydrochlorin + NADH + 2 H(+) [RHEA:15613]

Pathway: siroheme biosynthesis (porphyrin-containing compound metabolism) in Natrinema versiforme JCM 10478.
